One subsystem of 2127028.3 (emmamglass/ProbioticsAndWomensHealth), a genome-scale metabolic model of Candidatus Ornithobacterium hominis: 6 reactions and 9 genes.
The model file names no subsystems; reactions are grouped by the subsystem or pathway that their identifiers have in BiGG, VMH, KEGG or MetaCyc, so a group may be only a fragment of its pathway.
Gene identifiers with a prefix, such as orh:Ornrh_1879, appear to be sequence matches in KEGG and can belong to other species.

1. Udp-N-Acetylmuramoyl-L-Alanyl-D-Glutamyl-L-Lysine:Alanyl-D-Alanine Ligase (Adp-Forming), EC 6.3.2.10
   UDP-N-acetylmuramoyl-L-alanyl-D-glutamyl-L-lysine + ATP + Ala-Ala <=> UDP-N-acetylmuramoyl-L-alanyl-D-glutamyl-L-lysyl-D-alanyl-D-alanine + ADP + Phosphate + H+  (cytosol)
   Genes: orh:Ornrh_1879 or net:Neut_0908 or hmo:HM1_1592

2. Undecaprenyl-diphosphate phosphohydrolase, EC 3.6.1.27
   Bactoprenyl diphosphate + H2O => Undecaprenylphosphate + Phosphate + 2 H+  (cytosol)
   Genes: orh:Ornrh_0369 or nsd:BST91_07125 or ran:Riean_0010

3. Udpmurac(Oyl-L-Ala-D-Gamma-Glu-L-Lys-D-Ala-D-Ala):Undecaprenyl-Phosphate Phospho-N-Acetylmuramoyl-Pentapeptide-Transferase, EC 2.7.8.13
   UDPMurAc(oyl-L-Ala-D-gamma-Glu-L-Lys-D-Ala-D-Ala) + Undecaprenylphosphate <=> MurAc(oyl-L-Ala-D-gamma-Glu-L-Lys-D-Ala-D-Ala)-diphospho- undecaprenol + UMP  (cytosol)
   Genes: orh:Ornrh_0581

4. Udp-N-Acetylmuramoyl-L-Alanyl-Gamma-D-Glutamyl-Meso-2,6-Diaminopimeloyl-D-Alanyl-D-Alanine:Undecaprenyl-Phosphate Phospho-N-Acetylmuramoyl-Pentapeptide-Transferase, EC 2.7.8.13
   Undecaprenylphosphate + UDP-N-acetylmuramoyl-L-alanyl-D-glutamyl-6-carboxy-L-lysyl-D-alanyl- D-alanine <=> UMP + Undecaprenyl-diphospho-N-acetylmuramoyl-L-alanyl-D-glutamyl-meso-2-6-diaminopimeloyl-D-alanyl-D-alanine  (cytosol)
   Genes: orh:Ornrh_0581

5. Udp-N-Acetyl-D-Glucosamine:Undecaprenyl-Diphospho-N-Acetylmuramoyl-L-Alanyl-Gamma-D-Glutamyl-Meso-2,6-Diaminopimeloyl-D-Alanyl-D-Alanine 4-Beta-N-Acetylglucosaminlytransferase, EC 2.4.1.227
   Undecaprenyl-diphospho-N-acetylmuramoyl-L-alanyl-D-glutamyl-meso-2-6-diaminopimeloyl-D-alanyl-D-alanine + UDP-N-acetylglucosamine <=> Undecaprenyl-diphospho-N-acetylmuramoyl--N-acetylglucosamine-L-ala-D-glu-meso-2-6-diaminopimeloyl-D-ala-D-ala + UDP  (cytosol)
   Genes: orh:Ornrh_0584 or lxy:O159_16300

6. Udp-N-Acetyl-D-Glucosamine:N-Acetyl-Alpha-D-Muramyl(Oyl-L-Ala-Gamma-D-Glu-L-Lys-D-Ala-D-Ala)-Diphosphoundecaprenol 4-Beta-N-Acetylglucosaminlytransferase, EC 2.4.1.227
   MurAc(oyl-L-Ala-D-gamma-Glu-L-Lys-D-Ala-D-Ala)-diphospho- undecaprenol + UDP-N-acetylglucosamine <=> Undecaprenyl-diphospho-N-acetylmuramoyl-(N-acetylglucosamine)-L-alanyl-gamma-D-glutamyl-L-lysyl-D-alanyl-D-alanine + UDP  (cytosol)
   Genes: orh:Ornrh_0584 or lxy:O159_16300

Subsystem: Peptidoglycan biosynthesis